Organism: Affinirhizobium rhizoryzae. Proteins placed by automatic annotation (unreviewed entries).

Sub-pathway: (S)-allantoin from urate
Step 3 of 3: 2-oxo-4-hydroxy-4-carboxy-5-ureidoimidazoline decarboxylase (EC 4.1.1.97). Genes: GGQ72_000059 (A0A7W6LBY8)
  5-hydroxy-2-oxo-4-ureido-2,5-dihydro-1H-imidazole-5-carboxylate + H(+) = (S)-allantoin + CO2 [RHEA:26301]

Pathway: urate degradation (purine metabolism) in Affinirhizobium rhizoryzae.
